Glycerophospholipid metabolism - Candidatus Riesia pediculischaeffi
KEGG pathway rped00564
Organism: Candidatus Riesia pediculischaeffi (Prokaryotes > Bacteria > Enterobacteria > Riesia)
The steps and any description are KEGG's general ones. This genome's genes are matched to them by orthology.
Only part of this genome's gene assignments is listed here.
Class: Metabolism > Lipid metabolism

[Reactions]
  CDP-diacylglycerol => Phosphatidylserine. CDP-diacylglycerol + L-Serine <=> CMP + Phosphatidylserine (R01800, EC 2.7.8.8). Catalysed by CDP-diacylglycerol---serine O-phosphatidyltransferase: AOQ87_00875.

[Modules complete in this genome]
  Phosphatidylethanolamine (PE) biosynthesis, PA => PS => PE (M00093)
